EMBL GEMs Polaromonas jejuensis NBRC 106434: Vitamins and Cofactor Biosynthesis
Organism: Polaromonas jejuensis NBRC 106434
6 reactions and 4 genes.
The model file names no subsystems; reactions are grouped by the subsystem or pathway that their identifiers have in BiGG, VMH, KEGG or MetaCyc, so a group may be only a fragment of its pathway.

reaction | equation | compartment | EC | gene rule | PMID
Acyl Carrier Protein Synthase | Coenzyme A + H2O => 2 H+ + Pantetheine 4'-phosphate + Adenosine 3',5'-bisphosphate | cytosol | 3.6.1.- | WP_068832208.1 | -
Hydroxymethylpyrimidine kinase (CTP) | 4-Amino-5-hydroxymethyl-2-methylpyrimidine + CTP => 4-Amino-2-methyl-5-phosphomethylpyrimidine + CDP + H+ | cytosol | - | WP_068835012.1 | -
Hydroxymethylpyrimidine kinase (UTP) | 4-Amino-5-hydroxymethyl-2-methylpyrimidine + UTP => 4-Amino-2-methyl-5-phosphomethylpyrimidine + H+ + UDP | cytosol | - | WP_068835012.1 | -
Hydroxymethylpyrimidine kinase (GTP) | 4-Amino-5-hydroxymethyl-2-methylpyrimidine + GTP => 4-Amino-2-methyl-5-phosphomethylpyrimidine + GDP + H+ | cytosol | - | WP_068835012.1 | -
2C-methyl-D-erythritol 2,4 cyclodiphosphate dehydratase | 2-C-methyl-D-erythritol 2,4-cyclodiphosphate + H+ + Ferredoxin (reduced form 4:2) => 1-hydroxy-2-methyl-2-(E)-butenyl 4-diphosphate + H2O + Ferredoxin (oxidized form 4:2) | cytosol | - | WP_068832609.1 | -
Phosphopantothenate-cysteine ligase | D-4'-Phosphopantothenate + CTP + L-Cysteine => N-((R)-4-Phosphopantothenoyl)-L-cysteine + CDP + H+ + Phosphate | cytosol | 6.3.2.5 | WP_068831604.1 | -

Genes: WP_068832208.1, WP_068835012.1, WP_068832609.1, WP_068831604.1